UDP-α-D-glucuronate biosynthesis (from UDP-glucose)

Organism: Medicago truncatula
Source: MtruncatulaCyc table of 20230103 (computationally predicted pathway/genome database)

Identifier: PWY-7346
Synonyms: UDP-α-D-glucuronate biosynthesis; UDP-glucuronic acid biosynthesis (from UDP-glucose); UDP-GlcA biosynthesis
Pathway class: UDP-sugar Biosynthesis
Part of: UDP-α-D-xylose biosynthesis
Linked pathways: UDP-α-D-glucose -> UDP-α-D-glucose biosynthesis
Evidence in the reference record: experimental

Summary (from the reference record of this pathway):
General Background UDP-α-D-glucuronate is a common compound found in all kingdoms of life. In some Gram-negative bacteria it is a precursor for synthesis of the O-antigen, a component of the outer membrane lipopolysaccharides (see superpathway of UDP-glucose-derived O-antigen building blocks biosynthesis), or of cell wall components such as colanic acid (see colanic acid building blocks biosynthesis). In some Gram-positive bacteria it is involved in the synthesis of the capsular polysaccharide [PMID 7929009]. In plants a large amount of the cell-wall biomass is derived from UDP-α-D-glucuronate through the complex interconversion of nucleotide sugars (for review see [PMID 15134748]). UDP-α-D-glucuronate is converted to a number of other sugars including UDP-α-D-galacturonate, UDP-α-D-xylose and UDP-β-L-arabinopyranose (see UDP-sugars interconversion), which form diverse plant cell wall hemicellulose polymers. In animals UDP-α-D-glucuronate is an intermediate in the synthesis of L-ascorbate by certain organsisms (see L-ascorbate biosynthesis IV and L-ascorbate biosynthesis V). The other anomeric form, β-D-glucuronate, is found in glycosaminoglycan side chains of proteoglycan core proteins and polymers, such as hyaluronan and chondroitin sulfate. It is also the substrate for liver glucuronosyltransferases that glucuronidate xenobiotics and some endogenous compounds in an important pathway for the metabolism of toxins and drugs. The resulting glucuronides are rapidly excreted through the biliary tract or kidneys (in [PMID 9737970]). About This Pathway The most common route for formation of UDP-α-D-glucuronate is by the hydroxylation of UDP-α-D-glucose, catalyzed by EC 1.1.1.22, UDP-glucose 6-dehydrogenase. A second route has been observed in plants, starting with the polyol myo-inositol (see UDP-α-D-glucuronate biosynthesis (from myo-inositol)).

Steps:
1. UDP-α-D-glucose + H2O + 2 NAD+ => UDP-α-D-glucuronate + 2 NADH + 3 H+ (EC 1.1.1.22; UGD-RXN)
   enzyme: UDP-glucose 6-dehydrogenase, encoded by MtrunA17_Chr4g0043081, MtrunA17_Chr4g0061311, MtrunA17_Chr5g0418841, MtrunA17_Chr6g0454531, MtrunA17_Chr7g0218701

Genes (5): MtrunA17_Chr4g0043081, MtrunA17_Chr4g0061311, MtrunA17_Chr5g0418841, MtrunA17_Chr6g0454531, MtrunA17_Chr7g0218701
